Organism: Legionella israelensis. Proteins placed by automatic annotation (unreviewed entries).

Sub-pathway: D-glyceraldehyde 3-phosphate and glycerone phosphate from D-glucose
Step 2 of 4: glucose-6-phosphate isomerase (EC 5.3.1.9). Genes: gpi (Lisr_0151, A0A0W0WNS2)
  alpha-D-glucose 6-phosphate = beta-D-fructose 6-phosphate [RHEA:11816]
Step 3 of 4: diphosphate--fructose-6-phosphate 1-phosphotransferase (EC 2.7.1.90). Genes: pfp (Lisr_1924, A0A0W0VIH5)
  beta-D-fructose 6-phosphate + diphosphate = beta-D-fructose 1,6-bisphosphate + phosphate + H(+) [RHEA:13613]
Step 4 of 4: fructose-bisphosphate aldolase (EC 4.1.2.13). Genes: alf1 (Lisr_2659, A0A0W0V2X7)
  beta-D-fructose 1,6-bisphosphate = D-glyceraldehyde 3-phosphate + dihydroxyacetone phosphate [RHEA:14729]

Sub-pathway: D-glyceraldehyde 3-phosphate from glycerone phosphate
Step 1 of 1: triose-phosphate isomerase (EC 5.3.1.1). Genes: tpi (Lisr_0895, A0A0W0W8R1)
  D-glyceraldehyde 3-phosphate = dihydroxyacetone phosphate [RHEA:18585]

Sub-pathway: pyruvate from D-glyceraldehyde 3-phosphate
Step 2 of 5: phosphoglycerate kinase (EC 2.7.2.3). Genes: pgk (Lisr_1697, A0A0W0VKG6)
  (2R)-3-phosphoglycerate + ATP = (2R)-3-phospho-glyceroyl phosphate + ADP [RHEA:14801]
Step 3 of 5: phosphoglycerate mutase (2,3-diphosphoglycerate-dependent) (EC 5.4.2.11); phosphoglycerate mutase (2,3-diphosphoglycerate-independent) (EC 5.4.2.12). Genes: gpmI (Lisr_0533, A0A0W0WIA3)
  (2R)-2-phosphoglycerate = (2R)-3-phosphoglycerate [RHEA:15901]
Step 4 of 5: phosphopyruvate hydratase (EC 4.2.1.11). Genes: eno (Lisr_0233, A0A0W0WNG0)
  (2R)-2-phosphoglycerate = phosphoenolpyruvate + H2O [RHEA:10164]
Step 5 of 5: pyruvate kinase (EC 2.7.1.40). Genes: pykA (Lisr_1698, A0A0W0VKJ3)
  pyruvate + ATP = phosphoenolpyruvate + ADP + H(+) [RHEA:18157]

Pathway: glycolysis (carbohydrate degradation) in Legionella israelensis.
